Organism: Setaria italica
Source: MapMan bin assignment (PLAZA 5.0)

Genes assigned to this bin (1):
- Seita.4G004700

MapMan bin: Cell cycle organisation > organelle division > plastid division > FtsZ ring placement > assembly factor (MinD)
Identifier: 13.6.1.2.1
Parent bin: Cell cycle organisation > organelle division > plastid division > FtsZ ring placement
